Aromatic Compounds Degradation, B Ketoadipate pathway in Lentzea albidocapillata NRRL B 24057
Subsystem of EMBL GEMs Lentzea albidocapillata NRRL B 24057, a genome-scale metabolic model of Lentzea albidocapillata NRRL B 24057. It holds 14 reactions and 14 genes.
The model file names no subsystems; reactions are grouped by the subsystem or pathway that their identifiers have in BiGG, VMH, KEGG or MetaCyc, so a group may be only a fragment of its pathway.

reaction | equation | compartment | EC | gene rule | PMID
4 hydroxybenzoate NADPHoxygen oxidoreductase  3 hydroxylating | 4-Hydroxybenzoate + H+ + Nicotinamide adenine dinucleotide phosphate - reduced + O2 => H2O + Nicotinamide adenine dinucleotide phosphate + 3,4-Dihydroxybenzoate | cytosol | 1.14.13.33 | WP_030478715.1 | -
Protocatechuate 3 4 dioxygenase | O2 + 3,4-Dihydroxybenzoate => 2 H+ + Cis,cis-Butadiene-1,2,4-tricarboxylate | cytosol | 1.13.11.3 | WP_030478717.1 and WP_051770447.1 | -
MUCCY kt | H+ + Cis,cis-Butadiene-1,2,4-tricarboxylate => 4-Carboxymuconolactone | cytosol | 5.5.1.2 | WP_030477356.1 | -
4CMLCL kt | H+ + 4-Carboxymuconolactone => CO2 + 5-Oxo-4,5-dihydrofuran-2-acetate | cytosol | 4.1.1.44 | WP_084401150.1 | -
Mucolactone isomerase | Mucolactone <=> 5-Oxo-4,5-dihydrofuran-2-acetate | cytosol | 5.3.3.4 | WP_030478736.1 | -
3-oxoadipate enol-lactone hydrolase | H2O + 5-Oxo-4,5-dihydrofuran-2-acetate => H+ + 3-Oxoadipate | cytosol | 3.1.1.24 | WP_030479064.1 | -
3-oxoadipate CoA-transferase | Succinyl-CoA + 3-Oxoadipate => 3-Oxoadipyl-CoA + Succinate | cytosol | 2.8.3.6 | - | -
Benzoate 1,2-dioxygenase | H+ + Nicotinamide adenine dinucleotide - reduced + O2 + Benzoate => Nicotinamide adenine dinucleotide + Cis-1,2-Dihydroxycyclohexa-3,5-diene-1-carboxylate | cytosol | 1.14.12.10 | - | -
1,2-dihydrodihydroxybenzoate dehydrogenase | Nicotinamide adenine dinucleotide + Cis-1,2-Dihydroxycyclohexa-3,5-diene-1-carboxylate => CO2 + Nicotinamide adenine dinucleotide - reduced + Catechol | cytosol | 1.3.1.25 | WP_030475669.1 | -
Catechol 1,2-dioxygenase; | O2 + Catechol => 2 H+ + Cis,cis-Muconate | cytosol | 1.13.11.1 | WP_030481582.1 | -
Muconate cycloisomerase | H+ + Cis,cis-Muconate <=> Mucolactone | cytosol | 5.5.1.1 | WP_030480574.1 | -
Dehydroshikimate dehydratase | 3-Dehydroshikimate => H2O + 3,4-Dihydroxybenzoate | cytosol | 4.2.1.118 | WP_051769973.1 | -
VanillinNAD oxidoreductase | H2O + Nicotinamide adenine dinucleotide + Vanillin => 2 H+ + Nicotinamide adenine dinucleotide - reduced + Vanillate | cytosol | 1.2.1.67 | WP_030475978.1 | -
Vanillateoxygen oxidoreductase  demethylating | H+ + Nicotinamide adenine dinucleotide - reduced + O2 + Vanillate => Formaldehyde + H2O + Nicotinamide adenine dinucleotide + 3,4-Dihydroxybenzoate | cytosol | 1.14.13.82 | WP_030475393.1 and WP_051770450.1 | -